Organism: Zea mays
Source: MapMan bin assignment (PLAZA 5.0)

Genes assigned to this bin (1):
- LOC103638749 (uncharacterized LOC103638749)

MapMan bin: RNA processing > RNA surveillance > exosome complex > associated co-factor activities > RNA degradation surveillance factor (SOP1)
Identifier: 16.4.1.2.4
Parent bin: RNA processing > RNA surveillance > exosome complex > associated co-factor activities
